XMP biosynthesis via de novo pathway in Cellulomonas denverensis

Class: Purine metabolism. Proteins placed by automatic annotation (unreviewed entries).

Sub-pathway: XMP from IMP
Step 1 of 1: IMP dehydrogenase (EC 1.1.1.205). Genes: guaB (HGA03_13280, A0A7X6KWQ3)
  IMP + NAD(+) + H2O = XMP + NADH + H(+) [RHEA:11708]
